Protein homeostasis > protein quality control > plastidial Hsp70 chaperone system > chaperone (cpHsc70)
Capsicum annuum, MapMan bin assignment (PLAZA 5.0)

Identifier: 19.1.4.1
Parent bin: Protein homeostasis > protein quality control > plastidial Hsp70 chaperone system

Genes assigned to this bin (2):
- CAN.G2025.1
- CAN.G855.12
